One subsystem of Gut microbiome atlas model msp_0891, a genome-scale metabolic model of unclassified Ruminococcaceae (metagenomic species pangenome msp_0891): 8 reactions.
The model file names no subsystems; reactions are grouped by the subsystem or pathway that their identifiers have in BiGG, VMH, KEGG or MetaCyc, so a group may be only a fragment of its pathway.

1. 2-Acetolactate pyruvate-lyase (carboxylating), EC 2.2.1.6, 4.1.3.18
   2 Pyruvate + H+ => CO2 + ALCTT  (cytosol)

2. ATP:pantothenate 4'-phosphotransferase, EC 2.7.1.33, 2.7.1.34
   ATP + Pantetheine => ADP + Phosphopantetheine  (cytosol)

3. ATP:pantetheine-4'-phosphate adenylyltransferase, EC 2.7.7.3
   ATP + Phosphopantetheine <=> PPi + Dephospho-CoA  (cytosol)

4. ATP:dephospho-CoA 3'-phosphotransferase, EC 2.7.1.24
   ATP + Dephospho-CoA => ADP + CoA  (cytosol)

5. ATP:pantothenate 4'-phosphotransferase, EC 2.7.1.33
   ATP + N-Pantothenoylcysteine <=> ADP + (R)-4'-Phosphopantothenoyl-L-cysteine  (cytosol)

6. N-[(R)-4'-Phosphopantothenoyl]-L-cysteine carboxy-lyase, EC 4.1.1.36
   H+ + (R)-4'-Phosphopantothenoyl-L-cysteine => CO2 + Phosphopantetheine  (cytosol)

7. CoA:apo-[acyl-carrier-protein] pantetheinephosphotransferase, EC 2.7.8.7
   CoA + apo-ACP => Adenosine 3-5-bisphosphate + ACP  (cytosol)

8. ATP:pantothenate 4'-phosphotransferase, EC 2.7.1.33
   ATP + PAN => ADP + 4-phosphopantothenate  (cytosol)

Subsystem: Pantothenate and CoA biosynthesis